Glycerophospholipid metabolism in Lachancea thermotolerans (part 2 of 8)
Subsystem of ecModel (Yeast-Species-GEMs, ec_Lachancea_thermotolerans_GEM), a genome-scale metabolic model of Lachancea thermotolerans. It holds 906 reactions and 34 genes.

reaction | equation | compartment | EC | gene rule | PMID
PE methyltransferase (1-18:1, 2-18:1), ER membrane (No1) | 9.7012e-06 prot_C5DGB6 [cytoplasm] + pmet_r_2495 [endoplasmic reticulum membrane] → H+ [endoplasmic reticulum membrane] + S-adenosyl-L-homocysteine [endoplasmic reticulum membrane] + phosphatidyl-N-methylethanolamine (1-18:1, 2-18:1) [endoplasmic reticulum membrane] | several | - | CHO2_LACTC | -
phosphatidyl-N-methylethanolamine methyltransferase (1-18:1, 2-18:1), ER membrane (No1) | S-adenosyl-L-methionine [endoplasmic reticulum membrane] + phosphatidyl-N-methylethanolamine (1-18:1, 2-18:1) [endoplasmic reticulum membrane] + 3.9683e-05 prot_C5DC91 [cytoplasm] → H+ [endoplasmic reticulum membrane] + S-adenosyl-L-homocysteine [endoplasmic reticulum membrane] + phosphatidyl-N,N-dimethylethanolamine (1-18:1, 2-18:1) [endoplasmic reticulum membrane] | several | - | C5DC91_LACTC | -
phosphatidyl-N,N-dimethylethanolamine methyltransferase (1-18:1, 2-18:1), ER membrane (No1) | S-adenosyl-L-methionine [endoplasmic reticulum membrane] + phosphatidyl-N,N-dimethylethanolamine (1-18:1, 2-18:1) [endoplasmic reticulum membrane] + 3.9683e-05 prot_C5DC91 [cytoplasm] → H+ [endoplasmic reticulum membrane] + S-adenosyl-L-homocysteine [endoplasmic reticulum membrane] + phosphatidylcholine (1-18:1, 2-18:1) [endoplasmic reticulum membrane] | several | - | C5DC91_LACTC | -
PC phospholipase B (1-18:1, 2-18:1), ER membrane (No1) | H2O [endoplasmic reticulum membrane] + phosphatidylcholine (1-18:1, 2-18:1) [endoplasmic reticulum membrane] + 1.4065e-07 prot_C5DFL3 [cytoplasm] → H+ [endoplasmic reticulum membrane] + oleate [endoplasmic reticulum membrane] + 1-acylglycerophosphocholine (18:1) [endoplasmic reticulum membrane] | several | - | C5DFL3_LACTC | -
PE methyltransferase (1-18:1, 2-18:1), ER membrane (No2) | 3.9683e-05 prot_C5DC91 [cytoplasm] + pmet_r_2495 [endoplasmic reticulum membrane] → H+ [endoplasmic reticulum membrane] + S-adenosyl-L-homocysteine [endoplasmic reticulum membrane] + phosphatidyl-N-methylethanolamine (1-18:1, 2-18:1) [endoplasmic reticulum membrane] | several | - | C5DC91_LACTC | -
cholinephosphotransferase (1-18:1, 2-18:1), ER membrane | diglyceride (1-18:1, 2-18:1) + CDP-choline → H+ + CMP + phosphatidylcholine (1-18:1, 2-18:1) | endoplasmic reticulum membrane | 2.7.8.1, 2.7.8.2 | C5DCS7_LACTC | -
CDP-diacylglycerol synthase (1-18:1, 2-18:1), ER membrane (No1) | H+ [endoplasmic reticulum membrane] + phosphatidate (1-18:1, 2-18:1) [endoplasmic reticulum membrane] + CTP [endoplasmic reticulum membrane] + 3.1141e-05 prot_C5DEG2 [cytoplasm] → diphosphate [endoplasmic reticulum membrane] + CDP-diacylglycerol (1-18:1, 2-18:1) [endoplasmic reticulum membrane] | several | - | C5DEG2_LACTC | -
PS synthase (1-18:1, 2-18:1), ER membrane (No1) | CDP-diacylglycerol (1-18:1, 2-18:1) [endoplasmic reticulum membrane] + L-serine [endoplasmic reticulum membrane] + 0.00017921 prot_C5DLM8 [cytoplasm] → H+ [endoplasmic reticulum membrane] + CMP [endoplasmic reticulum membrane] + phosphatidyl-L-serine (1-18:1, 2-18:1) [endoplasmic reticulum membrane] | several | - | C5DLM8_LACTC | -
PI synthase (1-18:1, 2-18:1), ER membrane (No1) | CDP-diacylglycerol (1-18:1, 2-18:1) [endoplasmic reticulum membrane] + myo-inositol [endoplasmic reticulum membrane] + 0.00061275 prot_C5DHM7 [cytoplasm] → H+ [endoplasmic reticulum membrane] + CMP [endoplasmic reticulum membrane] + 1-phosphatidyl-1D-myo-inositol (1-18:1, 2-18:1) [endoplasmic reticulum membrane] | several | - | C5DHM7_LACTC | -
CDP-diacylglycerol synthase (1-18:1, 2-18:1), ER membrane (reversible) (No1) | diphosphate [endoplasmic reticulum membrane] + CDP-diacylglycerol (1-18:1, 2-18:1) [endoplasmic reticulum membrane] + 3.1141e-05 prot_C5DEG2 [cytoplasm] → H+ [endoplasmic reticulum membrane] + phosphatidate (1-18:1, 2-18:1) [endoplasmic reticulum membrane] + CTP [endoplasmic reticulum membrane] | several | - | C5DEG2_LACTC | -
ethanolaminephosphotransferase (1-16:0, 2-16:1), ER membrane | diglyceride (1-16:0, 2-16:1) + CDP-ethanolamine → H+ + CMP + phosphatidylethanolamine (1-16:0, 2-16:1) | endoplasmic reticulum membrane | 2.7.8.1, 2.7.8.2 | C5DCS7_LACTC | -
PE methyltransferase (1-16:0, 2-16:1), ER membrane (arm) | phosphatidylethanolamine (1-16:0, 2-16:1) + S-adenosyl-L-methionine → pmet_r_2488 | endoplasmic reticulum membrane | - | CHO2_LACTC or C5DC91_LACTC | -
PE methyltransferase (1-16:0, 2-16:1), ER membrane (No1) | pmet_r_2488 [endoplasmic reticulum membrane] + 9.7012e-06 prot_C5DGB6 [cytoplasm] → H+ [endoplasmic reticulum membrane] + S-adenosyl-L-homocysteine [endoplasmic reticulum membrane] + phosphatidyl-N-methylethanolamine (1-16:0, 2-16:1) [endoplasmic reticulum membrane] | several | - | CHO2_LACTC | -
phosphatidyl-N-methylethanolamine methyltransferase (1-16:0, 2-16:1), ER membrane (No1) | S-adenosyl-L-methionine [endoplasmic reticulum membrane] + phosphatidyl-N-methylethanolamine (1-16:0, 2-16:1) [endoplasmic reticulum membrane] + 3.9683e-05 prot_C5DC91 [cytoplasm] → H+ [endoplasmic reticulum membrane] + S-adenosyl-L-homocysteine [endoplasmic reticulum membrane] + phosphatidyl-N,N-dimethylethanolamine (1-16:0, 2-16:1) [endoplasmic reticulum membrane] | several | - | C5DC91_LACTC | -
phosphatidyl-N,N-dimethylethanolamine methyltransferase (1-16:0, 2-16:1), ER membrane (No1) | S-adenosyl-L-methionine [endoplasmic reticulum membrane] + phosphatidyl-N,N-dimethylethanolamine (1-16:0, 2-16:1) [endoplasmic reticulum membrane] + 3.9683e-05 prot_C5DC91 [cytoplasm] → H+ [endoplasmic reticulum membrane] + S-adenosyl-L-homocysteine [endoplasmic reticulum membrane] + phosphatidylcholine (1-16:0, 2-16:1) [endoplasmic reticulum membrane] | several | - | C5DC91_LACTC | -
PC phospholipase B (1-16:0, 2-16:1), ER membrane (No1) | H2O [endoplasmic reticulum membrane] + phosphatidylcholine (1-16:0, 2-16:1) [endoplasmic reticulum membrane] + 1.4065e-07 prot_C5DFL3 [cytoplasm] → H+ [endoplasmic reticulum membrane] + palmitoleate [endoplasmic reticulum membrane] + 1-acylglycerophosphocholine (16:0) [endoplasmic reticulum membrane] | several | - | C5DFL3_LACTC | -
PE methyltransferase (1-16:0, 2-16:1), ER membrane (No2) | pmet_r_2488 [endoplasmic reticulum membrane] + 3.9683e-05 prot_C5DC91 [cytoplasm] → H+ [endoplasmic reticulum membrane] + S-adenosyl-L-homocysteine [endoplasmic reticulum membrane] + phosphatidyl-N-methylethanolamine (1-16:0, 2-16:1) [endoplasmic reticulum membrane] | several | - | C5DC91_LACTC | -
cholinephosphotransferase (1-16:0, 2-16:1), ER membrane | diglyceride (1-16:0, 2-16:1) + CDP-choline → H+ + CMP + phosphatidylcholine (1-16:0, 2-16:1) | endoplasmic reticulum membrane | 2.7.8.1, 2.7.8.2 | C5DCS7_LACTC | -
1-acyl-sn-glycerol-3-phosphate acyltransferase (1-16:0, 2-18:1), ER membrane (arm) | oleoyl-CoA + 1-acyl-sn-glycerol 3-phosphate (16:0) → pmet_r_2333 | endoplasmic reticulum membrane | - | C5DFB6_LACTC or C5DNA5_LACTC | -
1-acyl-sn-glycerol-3-phosphate acyltransferase (1-16:0, 2-18:1), ER membrane (No1) | pmet_r_2333 [endoplasmic reticulum membrane] + 0.0037037 prot_C5DFB6 [cytoplasm] → CoA [endoplasmic reticulum membrane] + phosphatidate (1-16:0, 2-18:1) [endoplasmic reticulum membrane] | several | - | C5DFB6_LACTC | -
1-acyl-sn-glycerol-3-phosphate acyltransferase (1-16:0, 2-18:1), ER membrane (No2) | pmet_r_2333 [endoplasmic reticulum membrane] + 0.0037037 prot_C5DNA5 [cytoplasm] → CoA [endoplasmic reticulum membrane] + phosphatidate (1-16:0, 2-18:1) [endoplasmic reticulum membrane] | several | - | C5DNA5_LACTC | -
glycerol-3-phosphate acyltransferase (16:1), ER membrane | palmitoleoyl-CoA(4-) + glycerol 3-phosphate → CoA + 1-acyl-sn-glycerol 3-phosphate (16:1) | endoplasmic reticulum membrane | 2.3.1.15, 2.3.1.42 | C5DJK4_LACTC or C5DHV5_LACTC | -
1-acyl-sn-glycerol-3-phosphate acyltransferase (1-16:1, 2-16:1), ER membrane | palmitoleoyl-CoA(4-) + 1-acyl-sn-glycerol 3-phosphate (16:1) → CoA + phosphatidate (1-16:1, 2-16:1) | endoplasmic reticulum membrane | 2.3.1.23, 2.3.1.51 | C5DNA5_LACTC | -
1-acyl-sn-glycerol-3-phosphate acyltransferase (1-16:1, 2-18:1), ER membrane (arm) | oleoyl-CoA + 1-acyl-sn-glycerol 3-phosphate (16:1) → pmet_r_2335 | endoplasmic reticulum membrane | - | C5DFB6_LACTC or C5DNA5_LACTC | -
1-acyl-sn-glycerol-3-phosphate acyltransferase (1-16:1, 2-18:1), ER membrane (No1) | 0.0037037 prot_C5DFB6 [cytoplasm] + pmet_r_2335 [endoplasmic reticulum membrane] → CoA [endoplasmic reticulum membrane] + phosphatidate (1-16:1, 2-18:1) [endoplasmic reticulum membrane] | several | - | C5DFB6_LACTC | -
1-acyl-sn-glycerol-3-phosphate acyltransferase (1-16:1, 2-18:1), ER membrane (No2) | 0.0037037 prot_C5DNA5 [cytoplasm] + pmet_r_2335 [endoplasmic reticulum membrane] → CoA [endoplasmic reticulum membrane] + phosphatidate (1-16:1, 2-18:1) [endoplasmic reticulum membrane] | several | - | C5DNA5_LACTC | -
glycerol-3-phosphate acyltransferase (18:0), ER membrane | stearoyl-CoA + glycerol 3-phosphate → CoA + 1-acyl-sn-glycerol 3-phosphate (18:0) | endoplasmic reticulum membrane | 2.3.1.15, 2.3.1.42 | C5DJK4_LACTC or C5DHV5_LACTC | -
1-acyl-sn-glycerol-3-phosphate acyltransferase (1-18:0, 2-16:1), ER membrane | palmitoleoyl-CoA(4-) + 1-acyl-sn-glycerol 3-phosphate (18:0) → CoA + phosphatidate (1-18:0, 2-16:1) | endoplasmic reticulum membrane | 2.3.1.23, 2.3.1.51 | C5DNA5_LACTC | -
1-acyl-sn-glycerol-3-phosphate acyltransferase (1-18:0, 2-18:1), ER membrane (arm) | oleoyl-CoA + 1-acyl-sn-glycerol 3-phosphate (18:0) → pmet_r_2337 | endoplasmic reticulum membrane | - | C5DFB6_LACTC or C5DNA5_LACTC | -
1-acyl-sn-glycerol-3-phosphate acyltransferase (1-18:0, 2-18:1), ER membrane (No1) | 0.0037037 prot_C5DFB6 [cytoplasm] + pmet_r_2337 [endoplasmic reticulum membrane] → CoA [endoplasmic reticulum membrane] + phosphatidate (1-18:0, 2-18:1) [endoplasmic reticulum membrane] | several | - | C5DFB6_LACTC | -
1-acyl-sn-glycerol-3-phosphate acyltransferase (1-18:0, 2-18:1), ER membrane (No2) | 0.0037037 prot_C5DNA5 [cytoplasm] + pmet_r_2337 [endoplasmic reticulum membrane] → CoA [endoplasmic reticulum membrane] + phosphatidate (1-18:0, 2-18:1) [endoplasmic reticulum membrane] | several | - | C5DNA5_LACTC | -
glycerol-3-phosphate acyltransferase (18:1), ER membrane | oleoyl-CoA + glycerol 3-phosphate → CoA + 1-acyl-sn-glycerol 3-phosphate (18:1) | endoplasmic reticulum membrane | 2.3.1.15, 2.3.1.42 | C5DJK4_LACTC or C5DHV5_LACTC | -
1-acyl-sn-glycerol-3-phosphate acyltransferase (1-18:1, 2-16:1), ER membrane | palmitoleoyl-CoA(4-) + 1-acyl-sn-glycerol 3-phosphate (18:1) → CoA + phosphatidate (1-18:1, 2-16:1) | endoplasmic reticulum membrane | 2.3.1.23, 2.3.1.51 | C5DNA5_LACTC | -
1-acyl-sn-glycerol-3-phosphate acyltransferase (1-18:1, 2-18:1), ER membrane (arm) | oleoyl-CoA + 1-acyl-sn-glycerol 3-phosphate (18:1) → pmet_r_2339 | endoplasmic reticulum membrane | - | C5DFB6_LACTC or C5DNA5_LACTC | -
1-acyl-sn-glycerol-3-phosphate acyltransferase (1-18:1, 2-18:1), ER membrane (No1) | 0.0037037 prot_C5DFB6 [cytoplasm] + pmet_r_2339 [endoplasmic reticulum membrane] → CoA [endoplasmic reticulum membrane] + phosphatidate (1-18:1, 2-18:1) [endoplasmic reticulum membrane] | several | - | C5DFB6_LACTC | -
1-acyl-sn-glycerol-3-phosphate acyltransferase (1-18:1, 2-18:1), ER membrane (No2) | 0.0037037 prot_C5DNA5 [cytoplasm] + pmet_r_2339 [endoplasmic reticulum membrane] → CoA [endoplasmic reticulum membrane] + phosphatidate (1-18:1, 2-18:1) [endoplasmic reticulum membrane] | several | - | C5DNA5_LACTC | -
dihydroxyacetone phosphate acyltransferase (16:0), ER membrane | palmitoyl-CoA + dihydroxyacetone phosphate → CoA + acylglycerone phosphate (16:0) | endoplasmic reticulum membrane | 2.3.1.15, 2.3.1.42 | C5DJK4_LACTC or C5DHV5_LACTC | -
acyl dhap reductase (16:0), ER membrane | H+ + NADPH + acylglycerone phosphate (16:0) → NADP(+) + 1-acyl-sn-glycerol 3-phosphate (16:0) | endoplasmic reticulum membrane | 1.1.1.101 | C5DMI8_LACTC | -
dihydroxyacetone phosphate acyltransferase (16:1), ER membrane | palmitoleoyl-CoA(4-) + dihydroxyacetone phosphate → CoA + acylglycerone phosphate (16:1) | endoplasmic reticulum membrane | 2.3.1.15, 2.3.1.42 | C5DJK4_LACTC or C5DHV5_LACTC | -
acyl dhap reductase (16:1), ER membrane | H+ + NADPH + acylglycerone phosphate (16:1) → NADP(+) + 1-acyl-sn-glycerol 3-phosphate (16:1) | endoplasmic reticulum membrane | 1.1.1.101 | C5DMI8_LACTC | -
dihydroxyacetone phosphate acyltransferase (18:0), ER membrane | stearoyl-CoA + dihydroxyacetone phosphate → CoA + acylglycerone phosphate (18:0) | endoplasmic reticulum membrane | 2.3.1.15, 2.3.1.42 | C5DJK4_LACTC or C5DHV5_LACTC | -
acyl dhap reductase (18:0), ER membrane | H+ + NADPH + acylglycerone phosphate (18:0) → NADP(+) + 1-acyl-sn-glycerol 3-phosphate (18:0) | endoplasmic reticulum membrane | 1.1.1.101 | C5DMI8_LACTC | -
dihydroxyacetone phosphate acyltransferase (18:1), ER membrane | oleoyl-CoA + dihydroxyacetone phosphate → CoA + acylglycerone phosphate (18:1) | endoplasmic reticulum membrane | 2.3.1.15, 2.3.1.42 | C5DJK4_LACTC or C5DHV5_LACTC | -
acyl dhap reductase (18:1), ER membrane | H+ + NADPH + acylglycerone phosphate (18:1) → NADP(+) + 1-acyl-sn-glycerol 3-phosphate (18:1) | endoplasmic reticulum membrane | 1.1.1.101 | C5DMI8_LACTC | -
glycerol-3-phosphate acyltransferase (16:0), lipid particle | glycerol 3-phosphate + palmitoyl-CoA → CoA + 1-acyl-sn-glycerol 3-phosphate (16:0) | lipid particle | 2.3.1.15, 2.3.1.42 | C5DJK4_LACTC or C5DHV5_LACTC | -
1-acyl-sn-glycerol-3-phosphate acyltransferase (1-16:0, 2-18:1), lipid particle (arm) | oleoyl-CoA + 1-acyl-sn-glycerol 3-phosphate (16:0) → pmet_r_2340 | lipid particle | - | C5DFB6_LACTC or C5DJP9_LACTC | -
1-acyl-sn-glycerol-3-phosphate acyltransferase (1-16:0, 2-18:1), lipid particle (No1) | 0.0037037 prot_C5DFB6 [cytoplasm] + pmet_r_2340 [lipid particle] → CoA [lipid particle] + phosphatidate (1-16:0, 2-18:1) [lipid particle] | several | - | C5DFB6_LACTC | -
1-acyl-sn-glycerol-3-phosphate acyltransferase (1-16:0, 2-18:1), lipid particle (No2) | pmet_r_2340 [lipid particle] + 0.00015579 prot_C5DJP9 [cytoplasm] → CoA [lipid particle] + phosphatidate (1-16:0, 2-18:1) [lipid particle] | several | - | C5DJP9_LACTC | -
glycerol-3-phosphate acyltransferase (16:1), lipid particle | glycerol 3-phosphate + palmitoleoyl-CoA(4-) → CoA + 1-acyl-sn-glycerol 3-phosphate (16:1) | lipid particle | 2.3.1.15, 2.3.1.42 | C5DJK4_LACTC or C5DHV5_LACTC | -
1-acyl-sn-glycerol-3-phosphate acyltransferase (1-16:1, 2-18:1), lipid particle (arm) | oleoyl-CoA + 1-acyl-sn-glycerol 3-phosphate (16:1) → pmet_r_2341 | lipid particle | - | C5DFB6_LACTC or C5DJP9_LACTC | -
1-acyl-sn-glycerol-3-phosphate acyltransferase (1-16:1, 2-18:1), lipid particle (No1) | 0.0037037 prot_C5DFB6 [cytoplasm] + pmet_r_2341 [lipid particle] → CoA [lipid particle] + phosphatidate (1-16:1, 2-18:1) [lipid particle] | several | - | C5DFB6_LACTC | -
1-acyl-sn-glycerol-3-phosphate acyltransferase (1-16:1, 2-18:1), lipid particle (No2) | 0.00015579 prot_C5DJP9 [cytoplasm] + pmet_r_2341 [lipid particle] → CoA [lipid particle] + phosphatidate (1-16:1, 2-18:1) [lipid particle] | several | - | C5DJP9_LACTC | -
glycerol-3-phosphate acyltransferase (18:0), lipid particle | glycerol 3-phosphate + stearoyl-CoA → CoA + 1-acyl-sn-glycerol 3-phosphate (18:0) | lipid particle | 2.3.1.15, 2.3.1.42 | C5DJK4_LACTC or C5DHV5_LACTC | -
1-acyl-sn-glycerol-3-phosphate acyltransferase (1-18:0, 2-18:1), lipid particle (arm) | oleoyl-CoA + 1-acyl-sn-glycerol 3-phosphate (18:0) → pmet_r_2342 | lipid particle | - | C5DFB6_LACTC or C5DJP9_LACTC | -
1-acyl-sn-glycerol-3-phosphate acyltransferase (1-18:0, 2-18:1), lipid particle (No1) | 0.0037037 prot_C5DFB6 [cytoplasm] + pmet_r_2342 [lipid particle] → CoA [lipid particle] + phosphatidate (1-18:0, 2-18:1) [lipid particle] | several | - | C5DFB6_LACTC | -
1-acyl-sn-glycerol-3-phosphate acyltransferase (1-18:0, 2-18:1), lipid particle (No2) | 0.00015579 prot_C5DJP9 [cytoplasm] + pmet_r_2342 [lipid particle] → CoA [lipid particle] + phosphatidate (1-18:0, 2-18:1) [lipid particle] | several | - | C5DJP9_LACTC | -
glycerol-3-phosphate acyltransferase (18:1), lipid particle | glycerol 3-phosphate + oleoyl-CoA → CoA + 1-acyl-sn-glycerol 3-phosphate (18:1) | lipid particle | 2.3.1.15, 2.3.1.42 | C5DJK4_LACTC or C5DHV5_LACTC | -
1-acyl-sn-glycerol-3-phosphate acyltransferase (1-18:1, 2-18:1), lipid particle (arm) | oleoyl-CoA + 1-acyl-sn-glycerol 3-phosphate (18:1) → pmet_r_2343 | lipid particle | - | C5DFB6_LACTC or C5DJP9_LACTC | -
1-acyl-sn-glycerol-3-phosphate acyltransferase (1-18:1, 2-18:1), lipid particle (No1) | 0.0037037 prot_C5DFB6 [cytoplasm] + pmet_r_2343 [lipid particle] → CoA [lipid particle] + phosphatidate (1-18:1, 2-18:1) [lipid particle] | several | - | C5DFB6_LACTC | -
1-acyl-sn-glycerol-3-phosphate acyltransferase (1-18:1, 2-18:1), lipid particle (No2) | 0.00015579 prot_C5DJP9 [cytoplasm] + pmet_r_2343 [lipid particle] → CoA [lipid particle] + phosphatidate (1-18:1, 2-18:1) [lipid particle] | several | - | C5DJP9_LACTC | -
dihydroxyacetone phosphate acyltransferase (16:0), lipid particle | dihydroxyacetone phosphate + palmitoyl-CoA → CoA + acylglycerone phosphate (16:0) | lipid particle | 2.3.1.15, 2.3.1.42 | C5DJK4_LACTC or C5DHV5_LACTC | -
acyl dhap reductase (16:0), lipid particle | H+ + acylglycerone phosphate (16:0) + NADPH → 1-acyl-sn-glycerol 3-phosphate (16:0) + NADP(+) | lipid particle | 1.1.1.101 | C5DMI8_LACTC | -
dihydroxyacetone phosphate acyltransferase (16:1), lipid particle | dihydroxyacetone phosphate + palmitoleoyl-CoA(4-) → CoA + acylglycerone phosphate (16:1) | lipid particle | 2.3.1.15, 2.3.1.42 | C5DJK4_LACTC or C5DHV5_LACTC | -
acyl dhap reductase (16:1), lipid particle | H+ + acylglycerone phosphate (16:1) + NADPH → 1-acyl-sn-glycerol 3-phosphate (16:1) + NADP(+) | lipid particle | 1.1.1.101 | C5DMI8_LACTC | -
dihydroxyacetone phosphate acyltransferase (18:0), lipid particle | dihydroxyacetone phosphate + stearoyl-CoA → CoA + acylglycerone phosphate (18:0) | lipid particle | 2.3.1.15, 2.3.1.42 | C5DJK4_LACTC or C5DHV5_LACTC | -
acyl dhap reductase (18:0), lipid particle | H+ + acylglycerone phosphate (18:0) + NADPH → 1-acyl-sn-glycerol 3-phosphate (18:0) + NADP(+) | lipid particle | 1.1.1.101 | C5DMI8_LACTC | -
dihydroxyacetone phosphate acyltransferase (18:1), lipid particle | dihydroxyacetone phosphate + oleoyl-CoA → CoA + acylglycerone phosphate (18:1) | lipid particle | 2.3.1.15, 2.3.1.42 | C5DJK4_LACTC or C5DHV5_LACTC | -
acyl dhap reductase (18:1), lipid particle | H+ + acylglycerone phosphate (18:1) + NADPH → 1-acyl-sn-glycerol 3-phosphate (18:1) + NADP(+) | lipid particle | 1.1.1.101 | C5DMI8_LACTC | -
PS decarboxylase (1-16:0, 2-16:1), Golgi membrane | phosphatidyl-L-serine (1-16:0, 2-16:1) + H+ → CO2 + phosphatidylethanolamine (1-16:0, 2-16:1) | Golgi membrane | 4.1.1.65 | C5DCE8_LACTC | -
PS decarboxylase (1-16:1, 2-16:1), Golgi membrane | H+ + phosphatidyl-L-serine (1-16:1, 2-16:1) → CO2 + phosphatidylethanolamine (1-16:1, 2-16:1) | Golgi membrane | 4.1.1.65 | C5DCE8_LACTC | -
PS decarboxylase (1-18:0, 2-16:1), Golgi membrane | H+ + phosphatidyl-L-serine (1-18:0, 2-16:1) → CO2 + phosphatidylethanolamine (1-18:0, 2-16:1) | Golgi membrane | 4.1.1.65 | C5DCE8_LACTC | -
PS decarboxylase (1-18:1, 2-16:1), Golgi membrane | H+ + phosphatidyl-L-serine (1-18:1, 2-16:1) → CO2 + phosphatidylethanolamine (1-18:1, 2-16:1) | Golgi membrane | 4.1.1.65 | C5DCE8_LACTC | -
PS decarboxylase (1-16:0, 2-18:1), Golgi membrane | H+ + phosphatidyl-L-serine (1-16:0, 2-18:1) → CO2 + phosphatidylethanolamine (1-16:0, 2-18:1) | Golgi membrane | 4.1.1.65 | C5DCE8_LACTC | -
PS decarboxylase (1-16:1, 2-18:1), Golgi membrane | H+ + phosphatidyl-L-serine (1-16:1, 2-18:1) → CO2 + phosphatidylethanolamine (1-16:1, 2-18:1) | Golgi membrane | 4.1.1.65 | C5DCE8_LACTC | -
PS decarboxylase (1-18:0, 2-18:1), Golgi membrane | H+ + phosphatidyl-L-serine (1-18:0, 2-18:1) → CO2 + phosphatidylethanolamine (1-18:0, 2-18:1) | Golgi membrane | 4.1.1.65 | C5DCE8_LACTC | -
PS decarboxylase (1-18:1, 2-18:1), Golgi membrane | H+ + phosphatidyl-L-serine (1-18:1, 2-18:1) → CO2 + phosphatidylethanolamine (1-18:1, 2-18:1) | Golgi membrane | 4.1.1.65 | C5DCE8_LACTC | -
PS decarboxylase (1-16:0, 2-16:1), vacuolar membrane | phosphatidyl-L-serine (1-16:0, 2-16:1) + H+ → CO2 + phosphatidylethanolamine (1-16:0, 2-16:1) | vacuolar membrane | 4.1.1.65 | C5DCE8_LACTC | -
PS decarboxylase (1-16:1, 2-16:1), vacuolar membrane | H+ + phosphatidyl-L-serine (1-16:1, 2-16:1) → CO2 + phosphatidylethanolamine (1-16:1, 2-16:1) | vacuolar membrane | 4.1.1.65 | C5DCE8_LACTC | -
PS decarboxylase (1-18:0, 2-16:1), vacuolar membrane | H+ + phosphatidyl-L-serine (1-18:0, 2-16:1) → CO2 + phosphatidylethanolamine (1-18:0, 2-16:1) | vacuolar membrane | 4.1.1.65 | C5DCE8_LACTC | -
PS decarboxylase (1-18:1, 2-16:1), vacuolar membrane | H+ + phosphatidyl-L-serine (1-18:1, 2-16:1) → CO2 + phosphatidylethanolamine (1-18:1, 2-16:1) | vacuolar membrane | 4.1.1.65 | C5DCE8_LACTC | -
PS decarboxylase (1-16:0, 2-18:1), vacuolar membrane | H+ + phosphatidyl-L-serine (1-16:0, 2-18:1) → CO2 + phosphatidylethanolamine (1-16:0, 2-18:1) | vacuolar membrane | 4.1.1.65 | C5DCE8_LACTC | -
PS decarboxylase (1-16:1, 2-18:1), vacuolar membrane | H+ + phosphatidyl-L-serine (1-16:1, 2-18:1) → CO2 + phosphatidylethanolamine (1-16:1, 2-18:1) | vacuolar membrane | 4.1.1.65 | C5DCE8_LACTC | -
PS decarboxylase (1-18:0, 2-18:1), vacuolar membrane | H+ + phosphatidyl-L-serine (1-18:0, 2-18:1) → CO2 + phosphatidylethanolamine (1-18:0, 2-18:1) | vacuolar membrane | 4.1.1.65 | C5DCE8_LACTC | -
PS decarboxylase (1-18:1, 2-18:1), vacuolar membrane | H+ + phosphatidyl-L-serine (1-18:1, 2-18:1) → CO2 + phosphatidylethanolamine (1-18:1, 2-18:1) | vacuolar membrane | 4.1.1.65 | C5DCE8_LACTC | -
DGPP phosphatase (1-16:0, 2-16:1), vacuolar membrane | H2O + 1,2-diacylglycerol 3-diphosphate (1-16:0, 2-16:1) → phosphatidate (1-16:0, 2-16:1) + phosphate + H+ | vacuolar membrane | 3.1.3.4, 3.1.3.81 | C5DM72_LACTC | -
PA phosphatase (1-16:0, 2-16:1), vacuolar membrane | phosphatidate (1-16:0, 2-16:1) + H2O → phosphate + diglyceride (1-16:0, 2-16:1) | vacuolar membrane | 3.1.3.4, 3.1.3.81 | C5DM72_LACTC | -
DGPP phosphatase (1-16:1, 2-16:1), vacuolar membrane | H2O + 1,2-diacylglycerol 3-diphosphate (1-16:1, 2-16:1) → phosphate + phosphatidate (1-16:1, 2-16:1) + H+ | vacuolar membrane | 3.1.3.4, 3.1.3.81 | C5DM72_LACTC | -
PA phosphatase (1-16:1, 2-16:1), vacuolar membrane | H2O + phosphatidate (1-16:1, 2-16:1) → phosphate + diglyceride (1-16:1, 2-16:1) | vacuolar membrane | 3.1.3.4, 3.1.3.81 | C5DM72_LACTC | -
DGPP phosphatase (1-18:0, 2-16:1), vacuolar membrane | H2O + 1,2-diacylglycerol 3-diphosphate (1-18:0, 2-16:1) → phosphate + phosphatidate (1-18:0, 2-16:1) + H+ | vacuolar membrane | 3.1.3.4, 3.1.3.81 | C5DM72_LACTC | -
PA phosphatase (1-18:0, 2-16:1), vacuolar membrane | H2O + phosphatidate (1-18:0, 2-16:1) → phosphate + diglyceride (1-18:0, 2-16:1) | vacuolar membrane | 3.1.3.4, 3.1.3.81 | C5DM72_LACTC | -
DGPP phosphatase (1-18:1, 2-16:1), vacuolar membrane | H2O + 1,2-diacylglycerol 3-diphosphate (1-18:1, 2-16:1) → phosphate + phosphatidate (1-18:1, 2-16:1) + H+ | vacuolar membrane | 3.1.3.4, 3.1.3.81 | C5DM72_LACTC | -
PA phosphatase (1-18:1, 2-16:1), vacuolar membrane | H2O + phosphatidate (1-18:1, 2-16:1) → phosphate + diglyceride (1-18:1, 2-16:1) | vacuolar membrane | 3.1.3.4, 3.1.3.81 | C5DM72_LACTC | -
DGPP phosphatase (1-16:0, 2-18:1), vacuolar membrane | H2O + 1,2-diacylglycerol 3-diphosphate (1-16:0, 2-18:1) → phosphate + phosphatidate (1-16:0, 2-18:1) + H+ | vacuolar membrane | 3.1.3.4, 3.1.3.81 | C5DM72_LACTC | -
PA phosphatase (1-16:0, 2-18:1), vacuolar membrane | H2O + phosphatidate (1-16:0, 2-18:1) → phosphate + diglyceride (1-16:0, 2-18:1) | vacuolar membrane | 3.1.3.4, 3.1.3.81 | C5DM72_LACTC | -
DGPP phosphatase (1-16:1, 2-18:1), vacuolar membrane | H2O + 1,2-diacylglycerol 3-diphosphate (1-16:1, 2-18:1) → phosphate + phosphatidate (1-16:1, 2-18:1) + H+ | vacuolar membrane | 3.1.3.4, 3.1.3.81 | C5DM72_LACTC | -
PA phosphatase (1-16:1, 2-18:1), vacuolar membrane | H2O + phosphatidate (1-16:1, 2-18:1) → phosphate + diglyceride (1-16:1, 2-18:1) | vacuolar membrane | 3.1.3.4, 3.1.3.81 | C5DM72_LACTC | -
DGPP phosphatase (1-18:0, 2-18:1), vacuolar membrane | H2O + 1,2-diacylglycerol 3-diphosphate (1-18:0, 2-18:1) → phosphate + phosphatidate (1-18:0, 2-18:1) + H+ | vacuolar membrane | 3.1.3.4, 3.1.3.81 | C5DM72_LACTC | -
PA phosphatase (1-18:0, 2-18:1), vacuolar membrane | H2O + phosphatidate (1-18:0, 2-18:1) → phosphate + diglyceride (1-18:0, 2-18:1) | vacuolar membrane | 3.1.3.4, 3.1.3.81 | C5DM72_LACTC | -
DGPP phosphatase (1-18:1, 2-18:1), vacuolar membrane | H2O + 1,2-diacylglycerol 3-diphosphate (1-18:1, 2-18:1) → phosphate + phosphatidate (1-18:1, 2-18:1) + H+ | vacuolar membrane | 3.1.3.4, 3.1.3.81 | C5DM72_LACTC | -
PA phosphatase (1-18:1, 2-18:1), vacuolar membrane | H2O + phosphatidate (1-18:1, 2-18:1) → phosphate + diglyceride (1-18:1, 2-18:1) | vacuolar membrane | 3.1.3.4, 3.1.3.81 | C5DM72_LACTC | -
lysoPA phosphatase (16:0), vacuolar membrane | H2O + 1-acyl-sn-glycerol 3-phosphate (16:0) → phosphate + 1-monoglyceride (16:0) | vacuolar membrane | 3.1.3.4, 3.1.3.81 | C5DM72_LACTC | -
lysoPA phosphatase (16:1), vacuolar membrane | H2O + 1-acyl-sn-glycerol 3-phosphate (16:1) → phosphate + 1-monoglyceride (16:1) | vacuolar membrane | 3.1.3.4, 3.1.3.81 | C5DM72_LACTC | -
lysoPA phosphatase (18:0), vacuolar membrane | H2O + 1-acyl-sn-glycerol 3-phosphate (18:0) → phosphate + 1-monoglyceride (18:0) | vacuolar membrane | 3.1.3.4, 3.1.3.81 | C5DM72_LACTC | -
lysoPA phosphatase (18:1), vacuolar membrane | H2O + 1-acyl-sn-glycerol 3-phosphate (18:1) → phosphate + 1-monoglyceride (18:1) | vacuolar membrane | 3.1.3.4, 3.1.3.81 | C5DM72_LACTC | -
glycerol-3-phosphate dehydrogenase (NAD) (No1) | dihydroxyacetone phosphate + H+ + NADH + 7.1225e-07 prot_C5DKQ4 → glycerol 3-phosphate + NAD | cytoplasm | - | C5DKQ4_LACTC | -
PS decarboxylase (1-16:0, 2-16:1), mitochondrial membrane (No1) | H+ [mitochondrial membrane] + phosphatidyl-L-serine (1-16:0, 2-16:1) [mitochondrial membrane] + 0.0052083 prot_C5DCY4 [cytoplasm] → CO2 [mitochondrial membrane] + phosphatidylethanolamine (1-16:0, 2-16:1) [mitochondrial membrane] | several | - | C5DCY4_LACTC | -
PS decarboxylase (1-16:1, 2-16:1), mitochondrial membrane (No1) | H+ [mitochondrial membrane] + phosphatidyl-L-serine (1-16:1, 2-16:1) [mitochondrial membrane] + 0.0052083 prot_C5DCY4 [cytoplasm] → CO2 [mitochondrial membrane] + phosphatidylethanolamine (1-16:1, 2-16:1) [mitochondrial membrane] | several | - | C5DCY4_LACTC | -
PS decarboxylase (1-18:0, 2-16:1), mitochondrial membrane (No1) | H+ [mitochondrial membrane] + phosphatidyl-L-serine (1-18:0, 2-16:1) [mitochondrial membrane] + 0.0052083 prot_C5DCY4 [cytoplasm] → CO2 [mitochondrial membrane] + phosphatidylethanolamine (1-18:0, 2-16:1) [mitochondrial membrane] | several | - | C5DCY4_LACTC | -
PS decarboxylase (1-18:1, 2-16:1), mitochondrial membrane (No1) | H+ [mitochondrial membrane] + phosphatidyl-L-serine (1-18:1, 2-16:1) [mitochondrial membrane] + 0.0052083 prot_C5DCY4 [cytoplasm] → CO2 [mitochondrial membrane] + phosphatidylethanolamine (1-18:1, 2-16:1) [mitochondrial membrane] | several | - | C5DCY4_LACTC | -
PS decarboxylase (1-16:0, 2-18:1), mitochondrial membrane (No1) | H+ [mitochondrial membrane] + phosphatidyl-L-serine (1-16:0, 2-18:1) [mitochondrial membrane] + 0.0052083 prot_C5DCY4 [cytoplasm] → CO2 [mitochondrial membrane] + phosphatidylethanolamine (1-16:0, 2-18:1) [mitochondrial membrane] | several | - | C5DCY4_LACTC | -
PS decarboxylase (1-16:1, 2-18:1), mitochondrial membrane (No1) | H+ [mitochondrial membrane] + phosphatidyl-L-serine (1-16:1, 2-18:1) [mitochondrial membrane] + 0.0052083 prot_C5DCY4 [cytoplasm] → CO2 [mitochondrial membrane] + phosphatidylethanolamine (1-16:1, 2-18:1) [mitochondrial membrane] | several | - | C5DCY4_LACTC | -
PS decarboxylase (1-18:0, 2-18:1), mitochondrial membrane (No1) | H+ [mitochondrial membrane] + phosphatidyl-L-serine (1-18:0, 2-18:1) [mitochondrial membrane] + 0.0052083 prot_C5DCY4 [cytoplasm] → CO2 [mitochondrial membrane] + phosphatidylethanolamine (1-18:0, 2-18:1) [mitochondrial membrane] | several | - | C5DCY4_LACTC | -
PS decarboxylase (1-18:1, 2-18:1), mitochondrial membrane (No1) | H+ [mitochondrial membrane] + phosphatidyl-L-serine (1-18:1, 2-18:1) [mitochondrial membrane] + 0.0052083 prot_C5DCY4 [cytoplasm] → CO2 [mitochondrial membrane] + phosphatidylethanolamine (1-18:1, 2-18:1) [mitochondrial membrane] | several | - | C5DCY4_LACTC | -
PC phospholipase B (1-16:0, 2-16:1), cell envelope (No1) | phosphatidylcholine (1-16:0, 2-16:1) [cell envelope] + H2O [cell envelope] + 1.4065e-07 prot_C5DEN4 [cytoplasm] → H+ [cell envelope] + 1-acylglycerophosphocholine (16:0) [cell envelope] + palmitoleate [cell envelope] | several | - | C5DEN4_LACTC | -
LPC phospholipase B (16:0), cell envelope (No1) | H2O [cell envelope] + 1-acylglycerophosphocholine (16:0) [cell envelope] + 1.4065e-07 prot_C5DEN4 [cytoplasm] → H+ [cell envelope] + sn-glycero-3-phosphocholine [cell envelope] + palmitate [cell envelope] | several | - | C5DEN4_LACTC | -
PC phospholipase B (1-16:1, 2-16:1), cell envelope (No1) | H2O [cell envelope] + phosphatidylcholine (1-16:1, 2-16:1) [cell envelope] + 1.4065e-07 prot_C5DEN4 [cytoplasm] → H+ [cell envelope] + palmitoleate [cell envelope] + 1-acylglycerophosphocholine (16:1) [cell envelope] | several | - | C5DEN4_LACTC | -
LPC phospholipase B (16:1), cell envelope (No1) | H2O [cell envelope] + 1-acylglycerophosphocholine (16:1) [cell envelope] + 1.4065e-07 prot_C5DEN4 [cytoplasm] → H+ [cell envelope] + sn-glycero-3-phosphocholine [cell envelope] + palmitoleate [cell envelope] | several | - | C5DEN4_LACTC | -
PC phospholipase B (1-18:0, 2-16:1), cell envelope (No1) | H2O [cell envelope] + phosphatidylcholine (1-18:0, 2-16:1) [cell envelope] + 1.4065e-07 prot_C5DEN4 [cytoplasm] → H+ [cell envelope] + palmitoleate [cell envelope] + 1-acylglycerophosphocholine (18:0) [cell envelope] | several | - | C5DEN4_LACTC | -
LPC phospholipase B (18:0), cell envelope (No1) | H2O [cell envelope] + 1-acylglycerophosphocholine (18:0) [cell envelope] + 1.4065e-07 prot_C5DEN4 [cytoplasm] → H+ [cell envelope] + sn-glycero-3-phosphocholine [cell envelope] + stearate [cell envelope] | several | - | C5DEN4_LACTC | -
PC phospholipase B (1-18:1, 2-16:1), cell envelope (No1) | H2O [cell envelope] + phosphatidylcholine (1-18:1, 2-16:1) [cell envelope] + 1.4065e-07 prot_C5DEN4 [cytoplasm] → H+ [cell envelope] + palmitoleate [cell envelope] + 1-acylglycerophosphocholine (18:1) [cell envelope] | several | - | C5DEN4_LACTC | -
LPC phospholipase B (18:1), cell envelope (No1) | H2O [cell envelope] + 1-acylglycerophosphocholine (18:1) [cell envelope] + 1.4065e-07 prot_C5DEN4 [cytoplasm] → H+ [cell envelope] + sn-glycero-3-phosphocholine [cell envelope] + oleate [cell envelope] | several | - | C5DEN4_LACTC | -
PC phospholipase B (1-16:0, 2-18:1), cell envelope (No1) | H2O [cell envelope] + phosphatidylcholine (1-16:0, 2-18:1) [cell envelope] + 1.4065e-07 prot_C5DEN4 [cytoplasm] → H+ [cell envelope] + 1-acylglycerophosphocholine (16:0) [cell envelope] + oleate [cell envelope] | several | - | C5DEN4_LACTC | -
PC phospholipase B (1-16:1, 2-18:1), cell envelope (No1) | H2O [cell envelope] + phosphatidylcholine (1-16:1, 2-18:1) [cell envelope] + 1.4065e-07 prot_C5DEN4 [cytoplasm] → H+ [cell envelope] + 1-acylglycerophosphocholine (16:1) [cell envelope] + oleate [cell envelope] | several | - | C5DEN4_LACTC | -
PC phospholipase B (1-18:0, 2-18:1), cell envelope (No1) | H2O [cell envelope] + phosphatidylcholine (1-18:0, 2-18:1) [cell envelope] + 1.4065e-07 prot_C5DEN4 [cytoplasm] → H+ [cell envelope] + 1-acylglycerophosphocholine (18:0) [cell envelope] + oleate [cell envelope] | several | - | C5DEN4_LACTC | -
PC phospholipase B (1-18:1, 2-18:1), cell envelope (No1) | H2O [cell envelope] + phosphatidylcholine (1-18:1, 2-18:1) [cell envelope] + 1.4065e-07 prot_C5DEN4 [cytoplasm] → H+ [cell envelope] + 1-acylglycerophosphocholine (18:1) [cell envelope] + oleate [cell envelope] | several | - | C5DEN4_LACTC | -
PE phospholipase B (1-16:0, 2-16:1), cell envelope (No1) | H2O [cell envelope] + phosphatidylethanolamine (1-16:0, 2-16:1) [cell envelope] + 1.4065e-07 prot_C5DEN4 [cytoplasm] → H+ [cell envelope] + palmitoleate [cell envelope] + 1-acylglycerophosphoethanolamine (16:0) [cell envelope] | several | - | C5DEN4_LACTC | -
LPE phospholipase B (16:0), cell envelope (No1) | H2O [cell envelope] + 1-acylglycerophosphoethanolamine (16:0) [cell envelope] + 1.4065e-07 prot_C5DEN4 [cytoplasm] → H+ [cell envelope] + palmitate [cell envelope] + sn-glycero-3-phosphoethanolamine [cell envelope] | several | - | C5DEN4_LACTC | -
PE phospholipase B (1-16:1, 2-16:1), cell envelope (No1) | H2O [cell envelope] + phosphatidylethanolamine (1-16:1, 2-16:1) [cell envelope] + 1.4065e-07 prot_C5DEN4 [cytoplasm] → H+ [cell envelope] + palmitoleate [cell envelope] + 1-acylglycerophosphoethanolamine (16:1) [cell envelope] | several | - | C5DEN4_LACTC | -
LPE phospholipase B (16:1), cell envelope (No1) | H2O [cell envelope] + 1-acylglycerophosphoethanolamine (16:1) [cell envelope] + 1.4065e-07 prot_C5DEN4 [cytoplasm] → H+ [cell envelope] + palmitoleate [cell envelope] + sn-glycero-3-phosphoethanolamine [cell envelope] | several | - | C5DEN4_LACTC | -
PE phospholipase B (1-18:0, 2-16:1), cell envelope (No1) | H2O [cell envelope] + phosphatidylethanolamine (1-18:0, 2-16:1) [cell envelope] + 1.4065e-07 prot_C5DEN4 [cytoplasm] → H+ [cell envelope] + palmitoleate [cell envelope] + 1-acylglycerophosphoethanolamine (18:0) [cell envelope] | several | - | C5DEN4_LACTC | -